MapMan bin: Protein homeostasis > ubiquitin-proteasome system > ubiquitin-fold protein conjugation > SUMO conjugation (sumoylation) > SUMO E3 ligase activities
Species: Gossypium hirsutum
Database: MapMan bin assignment (PLAZA 5.0)
Identifier: 19.2.2.2.4
Parent bin: Protein homeostasis > ubiquitin-proteasome system > ubiquitin-fold protein conjugation > SUMO conjugation (sumoylation)
Child terms with annotated genes: Protein homeostasis > ubiquitin-proteasome system > ubiquitin-fold protein conjugation > SUMO conjugation (sumoylation) > SUMO E3 ligase activities > E3 ligase (SIZ1) (5); Protein homeostasis > ubiquitin-proteasome system > ubiquitin-fold protein conjugation > SUMO conjugation (sumoylation) > SUMO E3 ligase activities > E3 ligase (HPY2/NSE2) (2)

Protein homeostasis > ubiquitin-proteasome system > ubiquitin-fold protein conjugation > SUMO conjugation (sumoylation) > SUMO E3 ligase activities > E3 ligase (SIZ1) (5):
Gohir.A13G220800, Gohir.A13G220900, Gohir.D13G224800, Gohir.D13G224850, Gohir.D13G224900

Protein homeostasis > ubiquitin-proteasome system > ubiquitin-fold protein conjugation > SUMO conjugation (sumoylation) > SUMO E3 ligase activities > E3 ligase (HPY2/NSE2) (2):
Gohir.D01G047500, Gohir.A01G061000
